Siroheme biosynthesis in Monilinia vaccinii-corymbosi

Class: Porphyrin-containing compound metabolism. Proteins placed by automatic annotation (unreviewed entries).

Sub-pathway: sirohydrochlorin from precorrin-2
Step 1 of 1: precorrin-2 dehydrogenase (EC 1.3.1.76). Genes: DSL72_005972 (A0A8A3PH43)
  precorrin-2 + NAD(+) = sirohydrochlorin + NADH + 2 H(+) [RHEA:15613]
